# Cysteine and methionine metabolism - Pseudoalteromonas spongiae
KEGG pathway pspo00270
Organism: Pseudoalteromonas spongiae (Prokaryotes > Bacteria > other Gammaproteobacteria > Pseudoalteromonas)
Genes are placed on KEGG's reference pathway by orthology. The organism may not use every step.
Class: Metabolism > Amino acid metabolism

Cysteine and methionine are sulfur-containing amino acids. Cysteine is synthesized from serine through different pathways in different organism groups. In bacteria and plants, cysteine is converted from serine (via acetylserine) by transfer of hydrogen sulfide. In animals, methionine-derived homocysteine is used as sulfur source and its condensation product with serine (cystathionine) is converted to cysteine. Cysteine is metabolized to pyruvate in multiple routes. Methionine is an essential amino acid, which animals cannot synthesize. In bacteria and plants, methionine is synthesized from aspartate. S-Adenosylmethionine (SAM), synthesized from methionine and ATP, is a methyl group donor in many important transfer reactions including DNA methylation for regulation of gene expression. SAM may also be used to regenerate methionine in the methionine salvage pathway.

Methionine biosynthesis, aspartate => homoserine => methionine (module M00017, complete in this genome):
Step 1: L-Aspartate => 4-Phospho-L-aspartate. ATP + L-Aspartate <=> ADP + 4-Phospho-L-aspartate (R00480, EC 2.7.2.4). Catalysed by aspartate kinase: lysC (PSPO_a1876), lysC (PSPO_a2233); bifunctional aspartokinase / homoserine dehydrogenase 1: thrA (PSPO_a0789); bifunctional aspartokinase / homoserine dehydrogenase 2: metL (PSPO_a2847).
Step 2: 4-Phospho-L-aspartate => L-Aspartate 4-semialdehyde. L-Aspartate 4-semialdehyde + Orthophosphate + NADP+ <=> 4-Phospho-L-aspartate + NADPH + H+ (R02291, EC 1.2.1.11). Catalysed by aspartate-semialdehyde dehydrogenase: asd (PSPO_a2166), asd (PSPO_b0860).
Step 3: L-Aspartate 4-semialdehyde <=> L-Homoserine. L-Homoserine + NAD+ <=> L-Aspartate 4-semialdehyde + NADH + H+ (R01773, EC 1.1.1.3). Catalysed by bifunctional aspartokinase / homoserine dehydrogenase 1: thrA; bifunctional aspartokinase / homoserine dehydrogenase 2: metL. Alternatively: L-Homoserine + NADP+ <=> L-Aspartate 4-semialdehyde + NADPH + H+ (R01775, EC 1.1.1.3). Catalysed by bifunctional aspartokinase / homoserine dehydrogenase 1: thrA; bifunctional aspartokinase / homoserine dehydrogenase 2: metL.
Step 4: L-Homoserine <=> O-Succinyl-L-homoserine. Succinyl-CoA + L-Homoserine <=> CoA + O-Succinyl-L-homoserine (R01777, EC 2.3.1.46). Catalysed by homoserine O-acetyltransferase/O-succinyltransferase: metX (PSPO_b0102); homoserine O-succinyltransferase/O-acetyltransferase: metA (PSPO_a2529).
Step 5: O-Succinyl-L-homoserine => L-Cystathionine. O-Succinyl-L-homoserine + L-Cysteine <=> L-Cystathionine + Succinate (R03260, EC 2.5.1.48). Catalysed by cystathionine gamma-synthase: metB (PSPO_a2850).
Step 6: From the product of step 3: L-Homoserine => O-Phospho-L-homoserine. ATP + L-Homoserine <=> ADP + O-Phospho-L-homoserine (R01771, EC 2.7.1.39). Catalysed by homoserine kinase: thrB1 (PSPO_a0791).
Step 7: O-Phospho-L-homoserine => L-Cystathionine. Reaction R13363. No gene is listed for this step.
Step 8: L-Cystathionine => L-Homocysteine. L-Cystathionine + H2O <=> L-Homocysteine + Ammonia + Pyruvate (R01286, EC 4.4.1.13). Catalysed by cysteine-S-conjugate beta-lyase: metC (PSPO_a1851).
Step 9: L-Homocysteine => L-Methionine. 5-Methyltetrahydrofolate + L-Homocysteine <=> Tetrahydrofolate + L-Methionine (R00946, EC 2.1.1.13). Catalysed by 5-methyltetrahydrofolate--homocysteine methyltransferase: metH (PSPO_a2526). Alternatively: 5-Methyltetrahydropteroyltri-L-glutamate + L-Homocysteine <=> Tetrahydropteroyltri-L-glutamate + L-Methionine (R04405, EC 2.1.1.14). Catalysed by 5-methyltetrahydropteroyltriglutamate--homocysteine methyltransferase: metE (PSPO_b1442), metE (PSPO_a1893).

Cysteine biosynthesis, serine => cysteine (module M00021, complete in this genome):
Step 1: L-Serine <=> O-Acetyl-L-serine. L-Serine + Acetyl-CoA <=> O-Acetyl-L-serine + CoA (R00586, EC 2.3.1.30). Catalysed by serine O-acetyltransferase: cysE (PSPO_a2515).
Step 2: O-Acetyl-L-serine + Hydrogen sulfide => L-Cysteine. O-Acetyl-L-serine + Hydrogen sulfide <=> L-Cysteine + Acetate (R00897, EC 2.5.1.47). Catalysed by cysteine synthase: cysK (PSPO_b1290), cysK (PSPO_a1840).

Methionine salvage pathway (module M00034, partly present):
Step 1: L-Methionine => S-Adenosyl-L-methionine. Orthophosphate + Diphosphate + S-Adenosyl-L-methionine <=> ATP + L-Methionine + H2O (R00177, EC 2.5.1.6). Catalysed by S-adenosylmethionine synthetase: metK (PSPO_a0564), rfbD (PSPO_b0976).
Step 2: S-Adenosyl-L-methionine => S-Adenosylmethioninamine. S-Adenosyl-L-methionine + H+ <=> S-Adenosylmethioninamine + CO2 (R00178, EC 4.1.1.50). Catalysed by S-adenosylmethionine decarboxylase: speD (PSPO_a2820).
Step 3: S-Adenosylmethioninamine => 5'-Methylthioadenosine. S-Adenosylmethioninamine + Putrescine <=> 5'-Methylthioadenosine + Spermidine (R01920, EC 2.5.1.16). Catalysed by spermidine synthase: speE (PSPO_a3131).
Step 4: 5'-Methylthioadenosine => 5-Methylthio-D-ribose. 5'-Methylthioadenosine + H2O <=> Adenine + 5-Methylthio-D-ribose (R01401, EC 3.2.2.9). Catalysed by adenosylhomocysteine nucleosidase: mtnN (PSPO_a2218).
Step 5: 5-Methylthio-D-ribose => S-Methyl-5-thio-D-ribose 1-phosphate. ATP + 5-Methylthio-D-ribose <=> ADP + S-Methyl-5-thio-D-ribose 1-phosphate (R04143, EC 2.7.1.100). Catalysed by 5-methylthioribose kinase: PSPO_b0238.
Alternative to steps 4-5: 5'-Methylthioadenosine => S-Methyl-5-thio-D-ribose 1-phosphate. 5'-Methylthioadenosine + Orthophosphate <=> Adenine + S-Methyl-5-thio-D-ribose 1-phosphate (R01402, EC 2.4.2.28). Catalysed by purine-nucleoside/S-methyl-5'-thioadenosine phosphorylase / adenosine deaminase: yfiH (PSPO_a0997).
Step 6: S-Methyl-5-thio-D-ribose 1-phosphate <=> S-Methyl-5-thio-D-ribulose 1-phosphate (R04420, EC 5.3.1.23). Catalysed by methylthioribose-1-phosphate isomerase: mtnA (PSPO_b0239).
Step 7: S-Methyl-5-thio-D-ribulose 1-phosphate => 2,3-Diketo-5-methylthiopentyl-1-phosphate. S-Methyl-5-thio-D-ribulose 1-phosphate <=> 2,3-Diketo-5-methylthiopentyl-1-phosphate + H2O (R07392, EC 4.2.1.109). Catalysed by methylthioribulose-1-phosphate dehydratase: mtnB (PSPO_b0243).
Step 8: 2,3-Diketo-5-methylthiopentyl-1-phosphate => 2-Hydroxy-3-keto-5-methylthiopentenyl-1-phosphate. Reaction R07393. No gene is listed for this step.
Step 9: 2-Hydroxy-3-keto-5-methylthiopentenyl-1-phosphate => 1,2-Dihydroxy-5-(methylthio)pent-1-en-3-one. Reaction R07394. No gene is listed for this step.
Alternative to steps 8-9: 2,3-Diketo-5-methylthiopentyl-1-phosphate => 1,2-Dihydroxy-5-(methylthio)pent-1-en-3-one. 2,3-Diketo-5-methylthiopentyl-1-phosphate + H2O <=> 1,2-Dihydroxy-5-(methylthio)pent-1-en-3-one + Orthophosphate (R07395, EC 3.1.3.77). Catalysed by enolase-phosphatase E1: mtnC (PSPO_b0242).
Step 10: 1,2-Dihydroxy-5-(methylthio)pent-1-en-3-one => 4-Methylthio-2-oxobutanoic acid. 1,2-Dihydroxy-5-(methylthio)pent-1-en-3-one + Oxygen <=> 4-Methylthio-2-oxobutanoic acid + Formate (R07364, EC 1.13.11.54). Catalysed by 1,2-dihydroxy-3-keto-5-methylthiopentene dioxygenase: mtnD (PSPO_b0240).
Step 11: 4-Methylthio-2-oxobutanoic acid => L-Methionine. Reaction R07396 or R12507. No gene is listed for this step.

Further reactions:
S-Adenosyl-L-homocysteine => S-Ribosyl-L-homocysteine. S-Adenosyl-L-homocysteine + H2O <=> S-Ribosyl-L-homocysteine + Adenine (R00194, EC 3.2.2.9). Catalysed by adenosylhomocysteine nucleosidase: mtnN.
L-Methionine => Methanethiol. L-Methionine + H2O <=> Methanethiol + Ammonia + 2-Oxobutanoate (R00654, EC 4.4.1.11). Catalysed by methionine-gamma-lyase: PSPO_a2130.
1,2-Dihydroxy-5-(methylthio)pent-1-en-3-one => 3-(Methylthio)propanoate. 1,2-Dihydroxy-5-(methylthio)pent-1-en-3-one + Oxygen <=> 3-(Methylthio)propanoate + Formate + CO (R07363, EC 1.13.11.53). Catalysed by 1,2-dihydroxy-3-keto-5-methylthiopentene dioxygenase: mtnD.
L-Homoserine => O-Acetyl-L-homoserine. Acetyl-CoA + L-Homoserine <=> CoA + O-Acetyl-L-homoserine (R01776, EC 2.3.1.31). Catalysed by homoserine O-acetyltransferase/O-succinyltransferase: metX; homoserine O-succinyltransferase/O-acetyltransferase: metA.
O-Acetyl-L-homoserine => L-Homocysteine. O-Acetyl-L-homoserine + Thiosulfate + Thioredoxin + H+ <=> L-Homocysteine + Sulfite + Thioredoxin disulfide + Acetate (R02026). Catalysed by cystathionine gamma-synthase: metB.
O-Acetyl-L-homoserine => L-Cystathionine. O-Acetyl-L-homoserine + L-Cysteine <=> L-Cystathionine + Acetate (R03217, EC 2.5.1.48). Catalysed by cystathionine gamma-synthase: metB.
O-Succinyl-L-homoserine => 2-Oxobutanoate. O-Succinyl-L-homoserine + H2O <=> 2-Oxobutanoate + Succinate + Ammonia (R00999, EC 2.5.1.48). Catalysed by cystathionine gamma-synthase: metB.
2-Oxobutanoate <=> (S)-2-Aminobutanoate. (S)-2-Aminobutanoate + 2-Oxoglutarate <=> 2-Oxobutanoate + L-Glutamate (R10991, EC 2.6.1.42). Catalysed by branched-chain amino acid aminotransferase: ilvE (PSPO_a2906), ilvE (PSPO_b0795).
(S)-2-Aminobutanoate => gamma-L-Glutamyl-L-2-aminobutyrate. ATP + L-Glutamate + (S)-2-Aminobutanoate <=> ADP + Orthophosphate + gamma-L-Glutamyl-L-2-aminobutyrate (R10993, EC 6.3.2.2). Catalysed by glutamate---cysteine ligase: gshA (PSPO_a1002).
gamma-L-Glutamyl-L-2-aminobutyrate => Ophthalmate. ATP + gamma-L-Glutamyl-L-2-aminobutyrate + Glycine <=> ADP + Orthophosphate + Ophthalmate (R10994, EC 6.3.2.3). Catalysed by glutathione synthase: gshB (PSPO_a2344).
O-Succinyl-L-homoserine => L-Homocysteine. O-Succinyl-L-homoserine + Hydrogen sulfide <=> L-Homocysteine + Succinate (R01288, EC 2.5.1.48). Catalysed by cystathionine gamma-synthase: metB.
L-Cysteine <=> Pyruvate. L-Cysteine + H2O <=> Hydrogen sulfide + Pyruvate + Ammonia (R00782, EC 4.4.1.13). Catalysed by cysteine-S-conjugate beta-lyase: metC.
3-Sulfino-L-alanine => 3-Sulfinylpyruvate. 3-Sulfino-L-alanine + 2-Oxoglutarate <=> 3-Sulfinylpyruvate + L-Glutamate (R02619, EC 2.6.1.1). Catalysed by aspartate aminotransferase: aspC (PSPO_a1021).
Mercaptopyruvate => Pyruvate. Mercaptopyruvate + Thioredoxin <=> Hydrogen sulfide + Pyruvate + Thioredoxin disulfide (R03105, EC 2.8.1.2). Catalysed by thiosulfate/3-mercaptopyruvate sulfurtransferase: sseA (PSPO_a2706).
L-Cysteine <=> Mercaptopyruvate. L-Cysteine + 2-Oxoglutarate <=> Mercaptopyruvate + Glutamate (R00896, EC 2.6.1.1). Catalysed by aspartate aminotransferase: aspC.
L-Cysteate <=> 3-Sulfopyruvate. L-Cysteate + 2-Oxoglutarate <=> 3-Sulfopyruvate + L-Glutamate (R02433, EC 2.6.1.1). Catalysed by aspartate aminotransferase: aspC.
L-Cysteine <=> D-Cysteine (R00903, EC 5.1.1.10). Catalysed by amino-acid racemase: PSPO_b1622.
L-Cystine => Thiocysteine. L-Cystine + H2O <=> Pyruvate + Ammonia + Thiocysteine (R02408, EC 4.4.1.13). Catalysed by cysteine-S-conjugate beta-lyase: metC.
L-Serine => Dehydroalanine. L-Serine <=> Dehydroalanine + H2O (R00590, EC 4.3.1.17). Catalysed by L-serine dehydratase: sdaA (PSPO_a1313), PSPO_b0709.
O-Phospho-L-serine <=> 3-Phosphonooxypyruvate. O-Phospho-L-serine + 2-Oxoglutarate <=> 3-Phosphonooxypyruvate + L-Glutamate (R04173, EC 2.6.1.52). Catalysed by phosphoserine aminotransferase: serC (PSPO_a1661).
3-Phosphonooxypyruvate <=> 3-Phospho-D-glycerate. 3-Phospho-D-glycerate + NAD+ <=> 3-Phosphonooxypyruvate + NADH + H+ (R01513, EC 1.1.1.95). Catalysed by D-3-phosphoglycerate dehydrogenase / 2-oxoglutarate reductase: serA (PSPO_a2477).
O-Phospho-L-serine => L-Cysteine. O-Phospho-L-serine + Hydrogen sulfide <=> L-Cysteine + Orthophosphate (R07274, EC 2.5.1.47). Catalysed by cysteine synthase: cysK.
1-Aminocyclopropane-1-carboxylate => 2-Oxobutanoate. 1-Aminocyclopropane-1-carboxylate + H2O <=> 2-Oxobutanoate + Ammonia (R00997, EC 3.5.99.7). Catalysed by 1-aminocyclopropane-1-carboxylate deaminase: PSPO_a0330.
L-Methionine S-oxide => L-Methionine. L-Methionine + Thioredoxin disulfide + H2O <=> L-Methionine S-oxide + Thioredoxin (R02025, EC 1.8.4.14). Catalysed by L-methionine (R)-S-oxide reductase: PSPO_a1741, PSPO_a1020.
(2R)-3-Sulfolactate <=> 3-Sulfopyruvate. (2R)-3-Sulfolactate + NAD+ <=> 3-Sulfopyruvate + NADH + H+ (R07136, EC 1.1.1.37). Catalysed by malate dehydrogenase: mdh (PSPO_a2361).

Modules complete in this genome:
Cysteine biosynthesis, serine => cysteine (M00021)
Methionine biosynthesis, aspartate => homoserine => methionine (M00017)
